Lipoate biosynthesis in Nitrosococcus halophilus Nc 4

Genome GCF_000024725.1 (Gammaproteobacteria); 2 of 3 orthologous groups present.

- LipA, Lipoate synthase (COG0320; EC 2.8.1.8): NHAL_RS02840 (WP_013031658.1, 326 aa)
  [[Fe-S] cluster scaffold protein carrying a second [4Fe-4S](2+) cluster] + N(6)-octanoyl-L-lysyl-[protein] + 2 oxidized [2Fe-2S]-[ferredoxin] + 2 S-adenosyl-L-methionine + 4 H(+) = [[Fe-S] cluster scaffold protein] + N(6)-[(R)-dihydrolipoyl]-L-lysyl-[protein] + 4 Fe(3+) + 2 hydrogen sulfide + 2 5'-deoxyadenosine + 2 L-methionine + 2 reduced [2Fe-2S]-[ferredoxin]
- LipB, Lipoate-protein ligase B (COG0321; EC 2.3.1.181): NHAL_RS02835 (WP_013031656.1, 210 aa)
  octanoyl-[ACP] + L-lysyl-[protein] = N(6)-octanoyl-L-lysyl-[protein] + holo-[ACP] + H(+)
Not found in this genome: LplA (COG0095)
